Organism: Seonamhaeicola aphaedonensis. Proteins placed by automatic annotation (unreviewed entries).

Sub-pathway: protein N(6)-(lipoyl)lysine from octanoyl-[acyl-carrier-protein]
Step 1 of 2: lipoyl(octanoyl) transferase (EC 2.3.1.181). Genes: lipB (DFQ02_105157, A0A3D9HEM0)
  octanoyl-[ACP] + L-lysyl-[protein] = N(6)-octanoyl-L-lysyl-[protein] + holo-[ACP] + H(+) [RHEA:17665]
Step 2 of 2: lipoyl synthase (EC 2.8.1.8). Genes: lipA (DFQ02_104141, A0A3D9HH51)
  [[Fe-S] cluster scaffold protein carrying a second [4Fe-4S](2+) cluster] + N(6)-octanoyl-L-lysyl-[protein] + 2 oxidized [2Fe-2S]-[ferredoxin] + 2 S-adenosyl-L-methionine + 4 H(+) = [[Fe-S] cluster scaffold protein] + N(6)-[(R)-dihydrolipoyl]-L-lysyl-[protein] + 4 Fe(3+) + 2 hydrogen sulfide + 2 5'-deoxyadenosine + 2 L-methionine + 2 reduced [2Fe-2S]-[ferredoxin] [RHEA:16585]

Pathway: protein lipoylation via endogenous pathway (protein modification) in Seonamhaeicola aphaedonensis.
